IMP biosynthesis via de novo pathway in Botryotinia convoluta

Class: Purine metabolism. Proteins placed by automatic annotation (unreviewed entries).

Sub-pathway: 5-amino-1-(5-phospho-D-ribosyl)imidazole from N(2)-formyl-N(1)-(5-phospho-D-ribosyl)glycinamide
Step 1 of 2: phosphoribosylformylglycinamidine synthase (EC 6.3.5.3). Genes: BCON_0309g00030 (A0A4Z1HCI2)
  N(2)-formyl-N(1)-(5-phospho-beta-D-ribosyl)glycinamide + L-glutamine + ATP + H2O = 2-formamido-N(1)-(5-O-phospho-beta-D-ribosyl)acetamidine + L-glutamate + ADP + phosphate + H(+) [RHEA:17129]
Step 2 of 2: phosphoribosylformylglycinamidine cyclo-ligase (EC 6.3.3.1); phosphoribosylamine--glycine ligase (EC 6.3.4.13). Genes: BCON_0025g00180 (A0A4Z1IJC8)
  2-formamido-N(1)-(5-O-phospho-beta-D-ribosyl)acetamidine + ATP = 5-amino-1-(5-phospho-beta-D-ribosyl)imidazole + ADP + phosphate + H(+) [RHEA:23032]
  5-phospho-beta-D-ribosylamine + glycine + ATP = N(1)-(5-phospho-beta-D-ribosyl)glycinamide + ADP + phosphate + H(+) [RHEA:17453]

Sub-pathway: 5-amino-1-(5-phospho-D-ribosyl)imidazole-4-carboxylate from 5-amino-1-(5-phospho-D-ribosyl)imidazole (carboxylase route)
Step 1 of 1: phosphoribosylaminoimidazole carboxylase (EC 4.1.1.21). Genes: BCON_0049g00430 (A0A4Z1IBI4)
  5-amino-1-(5-phospho-D-ribosyl)imidazole-4-carboxylate + H(+) = 5-amino-1-(5-phospho-beta-D-ribosyl)imidazole + CO2 [RHEA:10792]

Sub-pathway: 5-amino-1-(5-phospho-D-ribosyl)imidazole-4-carboxamide from 5-amino-1-(5-phospho-D-ribosyl)imidazole-4-carboxylate
Step 2 of 2: adenylosuccinate lyase (EC 4.3.2.2). Genes: BCON_0022g00300 (A0A4Z1IKE5)
  (2S)-2-[5-amino-1-(5-phospho-beta-D-ribosyl)imidazole-4-carboxamido]succinate = 5-amino-1-(5-phospho-beta-D-ribosyl)imidazole-4-carboxamide + fumarate [RHEA:23920]
  N(6)-(1,2-dicarboxyethyl)-AMP = fumarate + AMP [RHEA:16853]

Sub-pathway: IMP from 5-formamido-1-(5-phospho-D-ribosyl)imidazole-4-carboxamide
Step 1 of 1: IMP cyclohydrolase (EC 3.5.4.10); phosphoribosylaminoimidazolecarboxamide formyltransferase (EC 2.1.2.3). Genes: BCON_0004g00850 (A0A4Z1IUE7)
  IMP + H2O = 5-formamido-1-(5-phospho-D-ribosyl)imidazole-4-carboxamide [RHEA:18445]
  (6R)-10-formyltetrahydrofolate + 5-amino-1-(5-phospho-beta-D-ribosyl)imidazole-4-carboxamide = 5-formamido-1-(5-phospho-D-ribosyl)imidazole-4-carboxamide + (6S)-5,6,7,8-tetrahydrofolate [RHEA:22192]

Sub-pathway: N(1)-(5-phospho-D-ribosyl)glycinamide from 5-phospho-alpha-D-ribose 1-diphosphate
Step 1 of 2: amidophosphoribosyltransferase (EC 2.4.2.14). Genes: BCON_0317g00060 (A0A4Z1HIH5)
  5-phospho-beta-D-ribosylamine + L-glutamate + diphosphate = 5-phospho-alpha-D-ribose 1-diphosphate + L-glutamine + H2O [RHEA:14905]

Not placed at a step:
Other members. Genes: BCON_0071g00380 (A0A4Z1IJY2)
